# Nitrotoluene degradation - Clostridium saccharolyticum WM1
KEGG pathway csh00633
Organism: Clostridium saccharolyticum WM1 (Prokaryotes > Bacteria > Clostridia > Lacrimispora)
Projected from a reference pathway through KEGG orthologs, so not all of it need apply to this organism.
Class: Metabolism > Xenobiotics biodegradation and metabolism

[Reactions]
2,4-Diamino-6-nitrotoluene <=> 2,4-Diamino-6-hydroxylaminotoluene (R08034, EC 1.12.99.6, 1.2.7.4). Catalysed by anaerobic carbon-monoxide dehydrogenase catalytic subunit: Closa_0921; hydrogenase large subunit: Closa_2175; hydrogenase small subunit: Closa_2176.
